One subsystem of EMBL GEMs Lysobacter concretionis Ko07 DSM 16239, a genome-scale metabolic model of Lysobacter concretionis Ko07 DSM 16239: 6 reactions and 4 genes.
The model file names no subsystems; reactions are grouped by the subsystem or pathway that their identifiers have in BiGG, VMH, KEGG or MetaCyc, so a group may be only a fragment of its pathway.

1. 4 Hydroxyphenylpyruvateoxygen oxidoreductase, EC 1.13.11.27
   3-(4-Hydroxyphenyl)pyruvate + O2 → CO2 + Homogentisate  (cytosol)
   Genes: WP_036191741.1

2. Homogentisateoxygen 1 2 oxidoreductase  decyclizing, EC 1.13.11.5
   O2 + Homogentisate → H+ + 4 Maleylacetoacetate  (cytosol)
   Genes: WP_036191743.1

3. Maleylacetoacetate isomerase, EC 5.2.1.2
   4 Maleylacetoacetate → 4 Fumarylacetoacetate  (cytosol)
   Genes: WP_036191793.1

4. Fumarylacetoacetase, EC 3.7.1.2
   H2O + 4 Fumarylacetoacetate → Acetoacetate + Fumarate + H+  (cytosol)

5. 2-hydroxyhepta-2,4-diene-1,7-dioate isomerase
   2-Hydroxyhepta-2-4-dienedioate ⇌ 2-Oxohept-3-ene-1,7-dioate  (cytosol)
   Genes: WP_036194143.1

6. 2-oxo-hept-3-ene-1,7-dioate hydratase, EC 4.2.1.-
   H2O + 2-Oxohept-3-ene-1,7-dioate → 2,4-Dihydroxyhept-2-enedioate  (cytosol)

Genes: WP_036191741.1, WP_036191743.1, WP_036194143.1, WP_036191793.1

Subsystem: Tyrosine metabolism